sucrose biosynthesis II

Organism: Physcomitrella patens
Source: MossCyc enzyme list, placed on PMN pathways by enzyme name (computationally predicted pathway/genome database)

Identifier: PWY-7238
Synonyms: sucrose biosynthesis II (from starch degradation intermediates); sucrose biosynthesis II (plant cytosol)
Pathway class: Sucrose Biosynthesis
Linked pathways: maltose -> TRANS-RXN-239 -> starch degradation II; D-glucopyranose -> starch degradation II -> glucose [in] => glucose [out]
Expected taxonomic range: Viridiplantae
Evidence in the reference record: experimental
References: PMID 16661543, 17080591, 20696445, 14996213, 23393426, 16640603, 16980562

Summary (from the reference record of this pathway):
General Background Sucrose is an important disaccharide in plants and plays a major role in moving carbon through the plant via the phloem from "source" tissues such as photosynthesizing leaves to "sink" tissues such as roots [PMID 23393426]. In the light, triose phosphate, the product of photosynthetic carbon fixation, is transported from the chloroplast into the cytoplasm where it is transformed to hexose phosphate by enzymes of the gluconeogenesis pathway. These hexoses are then used in sucrose biosynthesis. However, as shown in this pathway, sucrose is also produced from the degradation of starch reserves using maltose and β-D-glucopyranose exported from the chloroplast [PMID 23393426]. About This Pathway During starch breakdown in the chloroplast, maltose and β-D-glucopyranose are liberated through a cascade of different enzymatic reactions. maltose can then be transported to the cytosol via MEX1 while β-D-glucopyranose can be transported by pGlcT. In the cytosol, the maltose is used by DPE2 to attach glucosyl units to the poorly defined class of compounds referred to as Soluble HeteroGlycans (SHG). This liberates one glucose directly, but PHS2 can also liberate the deposited glucose from SHG in the form of α-D-glucopyranose 1-phosphate [PMID 16980562, 23393426, 16640603]. This can then be used in a series of reactions shared with the other sucrose biosynthesis pathway. Namely, α-D-glucopyranose 1-phosphate can be converted to UDP-α-D-glucose and then sucrose via a sucrose 6F-phosphate intermediate. Meanwhile, the β-D-glucopyranose derived from starch degradation can be converted to β-D-glucose 6-phosphate vias the activity of cytosolic hexokinase. This product can also then be funneled toward the production of α-D-glucopyranose 1-phosphate via the activity of a phosphoglucomutase. There is another enzyme that can form sucrose - EC 2.4.1.13, sucrose synthase. However, the name of this latter enzyme is misleading, since it has been shown that under most physiological conditions it catalyzes a sucrose cleavage reaction, and is thus involved in sucrose degradation (see sucrose degradation II (sucrose synthase)).

Reaction steps:
1. a plant soluble heteroglycan + maltose <=> a plant soluble heteroglycan + D-glucopyranose (EC 2.4.1.25; RXN-14354)
   no enzyme is linked to this step in the database
2. D-glucopyranose + ATP => D-glucopyranose 6-phosphate + ADP + H+ (EC 2.7.1.1, 2.7.1.2; GLUCOKIN-RXN)
   enzyme: hexokinase, encoded by Pp3c21_19280, Pp3c10_8650, Pp3c5_25460, Pp3c5_25630, Pp3c23_970, Pp3c2_11350, Pp3c14_6150, Pp3c22_9370, Pp3c18_12420, Pp3c22_9450, Pp3c18_12510, Pp3c8_18980, Pp3c8_20680, Pp3c19_20120, Pp3c1_5000, Pp3c15_12840
   enzyme: glucokinase, encoded by Pp3s32_320
3. D-glucopyranose 6-phosphate <=> α-D-glucopyranose 1-phosphate (EC 5.4.2.2; PHOSPHOGLUCMUT-RXN)
   enzyme: phosphoglucomutase, encoded by Pp3c20_2120, Pp3c25_10350, Pp3c16_20760, Pp3c9_5060, Pp3c15_3340
4. a plant soluble heteroglycan + phosphate => a plant soluble heteroglycan + α-D-glucopyranose 1-phosphate (EC 2.4.1.1; RXN-14353)
   no enzyme is linked to this step in the database
   follows step 1
5. α-D-glucopyranose 1-phosphate + UTP + H+ <=> UDP-α-D-glucose + diphosphate (EC 2.7.7.64, 2.7.7.9; GLUC1PURIDYLTRANS-RXN)
   no enzyme is linked to this step in the database
   follows step 3
6. α-D-glucose 6-phosphate <=> β-D-fructofuranose 6-phosphate (EC 5.3.1.9; PGLUCISOM-RXN)
   enzyme: glucose-6-phosphate isomerase, encoded by Pp3c6_18070, Pp3c5_3820, Pp3c25_1860, Pp3c27_3970, Pp3c16_3900, Pp3c16_6380
   follows step 2
7. UDP-α-D-glucose + β-D-fructofuranose 6-phosphate => sucrose 6F-phosphate + UDP + H+ (EC 2.4.1.14; SUCROSE-PHOSPHATE-SYNTHASE-RXN)
   enzyme: sucrose phosphate synthase, encoded by Pp3c9_25200, Pp3c15_24340, Pp3c9_24289, Pp3c9_24290
   follows step 5
8. sucrose 6F-phosphate + H2O => sucrose + phosphate (EC 3.1.3.24; SUCROSE-PHOSPHATASE-RXN)
   enzyme: sucrose phosphate phosphatase, encoded by Pp3c10_9450, Pp3c22_1840, Pp3c14_5810, Pp3c19_6350, Pp3c24_1340

Genes (37): Pp3c21_19280, Pp3c10_8650, Pp3c5_25460, Pp3c5_25630, Pp3s32_320, Pp3c23_970, Pp3c2_11350, Pp3c14_6150, Pp3c22_9370, Pp3c18_12420, Pp3c22_9450, Pp3c18_12510, Pp3c8_18980, Pp3c8_20680, Pp3c19_20120, Pp3c1_5000, Pp3c15_12840, Pp3c20_2120, Pp3c25_10350, Pp3c16_20760, Pp3c9_5060, Pp3c15_3340, Pp3c6_18070, Pp3c5_3820, Pp3c25_1860, Pp3c27_3970, Pp3c16_3900, Pp3c16_6380, Pp3c9_25200, Pp3c15_24340, Pp3c9_24289, Pp3c9_24290, Pp3c10_9450, Pp3c22_1840, Pp3c14_5810, Pp3c19_6350, Pp3c24_1340
